EMBL GEMs Arthrobacter subterraneus NP 1H: Sulfur metabolism
Organism: Arthrobacter subterraneus NP 1H
4 reactions and 2 genes.
The model file names no subsystems; reactions are grouped by the subsystem or pathway that their identifiers have in BiGG, VMH, KEGG or MetaCyc, so a group may be only a fragment of its pathway.

- H2O + Bimane conjugated mycothiol (mtb) => 1D-myo-inositol 2-deoxy-D-glucopyranoside + Acetyl-cystine-bimane in the cytosol. MSHAMID, encoded by WP_090586709.1.
- Acetyl-CoA + Cys-1D-myo-inositol 2-deoxy-D-glucopyranoside => CoA + Mycothiol (reduced) in the cytosol. Mycothiol synthase, encoded by WP_090584240.1.
- H2O + 3'-Phosphoadenylyl sulfate => 2 H+ + Adenosine 3',5'-bisphosphate + Sulfate in the cytosol. PAPSSH (EC 3.6.2.2), no gene assigned.
- 2 Reduced glutathione + Thiosulfate <=> Oxidized glutathione + Hydrogen sulfide + Sulfite in the cytosol. Thiosulfate Reductase (EC 2.8.1.3), no gene assigned.